A KEGG organism pathway
Organism: Aeromonas allosaccharophila (Prokaryotes > Bacteria > other Gammaproteobacteria > Aeromonas)
The steps and any description are KEGG's general ones. This genome's genes are matched to them by orthology.

## Reaction sequence 1 (genes listed for only part of it)
Step 1: D-Glucose 1-phosphate => UDP-glucose. UTP + D-Glucose 1-phosphate <=> Diphosphate + UDP-glucose (R00289, EC 2.7.7.9). Catalysed by UTP--glucose-1-phosphate uridylyltransferase: galU (I6G90_19510).
Step 2: UDP-glucose => Amylose. Reaction R00292. No gene is listed for this step.
Step 3: From the substrate of step 1: D-Glucose 1-phosphate => ADP-glucose. ATP + D-Glucose 1-phosphate <=> Diphosphate + ADP-glucose (R00948, EC 2.7.7.27). Catalysed by glucose-1-phosphate adenylyltransferase: glgC (I6G90_06915), glgC (I6G90_08140), glgC (I6G90_18280).
Step 4: ADP-glucose => Amylose. ADP-glucose + Amylose <=> ADP + Amylose (R02421, EC 2.4.1.21). Catalysed by starch synthase: glgA (I6G90_18275).
Step 5: Amylose <=> Starch (R02110, EC 2.4.1.18). Catalysed by 1,4-alpha-glucan branching enzyme: glgB (I6G90_12565).

## Reaction sequence 2
Step 1: Starch => D-Glucose 1-phosphate. Starch + Orthophosphate <=> Amylose + D-Glucose 1-phosphate (R02111, EC 2.4.1.1). Catalysed by glycogen phosphorylase: I6G90_06185; 4-alpha-glucanotransferase: malQ (I6G90_12560).
Step 2: D-Glucose 1-phosphate <=> D-Glucose 6-phosphate (R08639, EC 5.4.2.2). Catalysed by phosphoglucomutase: I6G90_01985.

## Further reactions
- Starch => Maltodextrin. Starch + n H2O <=> (n+1) Maltodextrin (R11261, EC 3.2.1.68). Catalysed by isoamylase: glgX (I6G90_06755), glgX (I6G90_12570).
- D-Glucose => D-Glucose 6-phosphate. ATP + D-Glucose <=> ADP + D-Glucose 6-phosphate (R00299, EC 2.7.1.2). Catalysed by glucokinase: glk (I6G90_09990).
- D-Glucose 6-phosphate <=> D-Fructose 6-phosphate (R00771, EC 5.3.1.9). Catalysed by glucose-6-phosphate isomerase: pgi (I6G90_16430); glucose-6-phosphate isomerase, archaeal: I6G90_04590.
- alpha,alpha'-Trehalose 6-phosphate => D-Glucose + D-Glucose 6-phosphate. H2O + alpha,alpha'-Trehalose 6-phosphate <=> D-Glucose + D-Glucose 6-phosphate (R00837, EC 3.2.1.93). Catalysed by trehalose-6-phosphate hydrolase: treC (I6G90_18145).
- alpha,alpha-Trehalose => alpha,alpha'-Trehalose 6-phosphate. alpha,alpha-Trehalose + Protein N(pi)-phospho-L-histidine <=> alpha,alpha'-Trehalose 6-phosphate + Protein histidine (R02780, EC 2.7.1.201). Catalysed by sugar PTS system EIIA component: crr (I6G90_00635); trehalose PTS system EIIBC or EIIBCA component: treB (I6G90_18140).
- Cellobiose => 6-Phospho-beta-D-glucosyl-(1,4)-D-glucose. Protein N(pi)-phospho-L-histidine + Cellobiose <=> Protein histidine + 6-Phospho-beta-D-glucosyl-(1,4)-D-glucose (R11172, EC 2.7.1.205). Catalysed by cellobiose PTS system EIIA component: chbA (I6G90_00480), I6G90_00520; cellobiose PTS system EIIB component: I6G90_00495, I6G90_00515; cellobiose PTS system EIIC component: chbC (I6G90_00490), I6G90_00500.
- 6-Phospho-beta-D-glucosyl-(1,4)-D-glucose => D-Glucose 6-phosphate + D-Glucose. 6-Phospho-beta-D-glucosyl-(1,4)-D-glucose + H2O <=> D-Glucose + D-Glucose 6-phosphate (R00839, EC 3.2.1.86). Catalysed by 6-phospho-beta-glucosidase: I6G90_00470; 6-phospho-beta-glucosidase: I6G90_00485, I6G90_03790.
- Starch <=> Dextrin + Maltose (R02112, EC 3.2.1.1, 3.2.1.133). Catalysed by alpha-amylase: I6G90_00085, I6G90_04670; cyclomaltodextrinase / maltogenic alpha-amylase / neopullulanase: I6G90_11155.
- Maltose => D-Glucose. Maltose + H2O <=> 2 D-Glucose (R00028, EC 3.2.1.20). Catalysed by alpha-glucosidase: malZ (I6G90_15145).
- Maltose => Maltose 6'-phosphate. Protein N(pi)-phospho-L-histidine + Maltose <=> Protein histidine + Maltose 6'-phosphate (R04111, EC 2.7.1.208). Catalysed by sugar PTS system EIIA component: crr; maltose/glucose PTS system EIICB component: I6G90_09615.
- Maltose => D-Glucose + Amylose. Amylose + n D-Glucose <=> n Maltose (R05196, EC 2.4.1.25). Catalysed by 4-alpha-glucanotransferase: malQ.
- Cyclomaltodextrin => Maltodextrin. Cyclomaltodextrin + H2O <=> Maltodextrin (R03122, EC 3.2.1.54). Catalysed by cyclomaltodextrinase / maltogenic alpha-amylase / neopullulanase: I6G90_11155.
- Maltodextrin => Maltose. Maltodextrin + H2O <=> Maltose (R11262, EC 3.2.1.1, 3.2.1.133). Catalysed by alpha-amylase: I6G90_00085, I6G90_04670; cyclomaltodextrinase / maltogenic alpha-amylase / neopullulanase: I6G90_11155.
- Sucrose => D-Glucose + D-Fructose. Sucrose + H2O <=> D-Fructose + D-Glucose (R00801, EC 3.2.1.20, 3.2.1.26). Catalysed by alpha-glucosidase: malZ; beta-fructofuranosidase: I6G90_01325.
- D-Fructose => D-Fructose 6-phosphate. ATP + D-Fructose <=> ADP + D-Fructose 6-phosphate (R00760, EC 2.7.1.4). Catalysed by fructokinase: I6G90_01315, I6G90_20275.
- Sucrose => Sucrose 6-phosphate. Sucrose + Protein N(pi)-phospho-L-histidine <=> Sucrose 6-phosphate + Protein histidine (R00811, EC 2.7.1.211). Catalysed by sucrose PTS system EIIBCA or EIIBC component: I6G90_01320.
- Sucrose 6-phosphate => D-Fructose + D-Glucose 6-phosphate. Sucrose 6-phosphate + H2O <=> D-Fructose + D-Glucose 6-phosphate (R03921, EC 3.2.1.26). Catalysed by beta-fructofuranosidase: I6G90_01325.
- UDP-glucose => Cellulose. UDP-glucose + Cellulose <=> UDP + Cellulose (R02889, EC 2.4.1.12). Catalysed by cellulose synthase (UDP-forming): bcsA (I6G90_18515).

Name of this pathway: Starch and sucrose metabolism - Aeromonas allosaccharophila
KEGG pathway aall00500
Class: Metabolism > Carbohydrate metabolism

## Modules complete in this genome
- Glycogen biosynthesis, glucose-1P => glycogen/starch (M00854)
